Organism: Micromonospora aurantiaca ATCC 27029, genome GCF_000145235.1 (Actinomycetota); 6 of 6 orthologous groups of one pathway present.

- GdhA, Glutamate dehydrogenase (COG0334; EC 1.4.1.2;EC 1.4.1.4): MICAU_RS01120 (WP_013283430.1, 360 aa), MICAU_RS13970 (WP_013285965.1, 443 aa)
- GlnA, Glutamine synthetase (COG0174; EC 6.3.1.2): MICAU_RS07255 (WP_013284645.1, 454 aa), MICAU_RS13435 (WP_013285857.1, 474 aa), MICAU_RS23010 (WP_013287749.1, 474 aa), MICAU_RS23080 (WP_013287763.1, 449 aa)
- GltB1, Glutamate synthase domain 1 (COG0067; EC 1.4.1.13): MICAU_RS21995 (WP_013287546.1, 1555 aa)
- GltB2, Glutamate synthase domain 2 (COG0069; EC 1.4.1.13): MICAU_RS18155 (WP_013286800.1, 524 aa), MICAU_RS21995 (WP_013287546.1, 1555 aa)
- GltB3, Glutamate synthase domain 3 (COG0070; EC 1.4.1.13): MICAU_RS21995 (WP_013287546.1, 1555 aa)
- GltD, NADPH-dependent glutamate synthase small chain (COG0493; EC 1.4.1.13): MICAU_RS21990 (WP_013287545.1, 501 aa)

Pathway or system: Glutamine biosynthesis.
